# Cip2a
Organism: Rattus norvegicus (translated from human by orthology)
Identifier: A0A8I5ZXN3

Regulation collected from pathway and interaction resources:
1. Myc (Myc proto-oncogene protein) activates Cip2a [HINT, HPRD, Wang; PMID 17632056, 25833693, 19470954]
2. Plk1 acts on Cip2a [PhosphoSite, REACH, RLIMS-P; PMID 28935709]
3. Stub1 (E3 ubiquitin-protein ligase CHIP) inhibits Cip2a [SIGNOR; PMID 24293411]
4. Ets1 induces transcription of Cip2a [PAZAR, TRRUST, DoRothEA confidence A; PMID 24280132]
5. Foxp3 regulates transcription of Cip2a [HTRIdb; PMID 20554955]